A KEGG organism pathway
Organism: Photobacterium piscicola (Prokaryotes > Bacteria > other Gammaproteobacteria > Photobacterium)
Projected from a reference pathway through KEGG orthologs, so not all of it need apply to this organism.
Only part of this genome's gene assignments is listed here.

## Reactions
D-Glucose 1-phosphate => UDP-glucose. UTP + D-Glucose 1-phosphate <=> Diphosphate + UDP-glucose (R00289, EC 2.7.7.9). Catalysed by UTP--glucose-1-phosphate uridylyltransferase: galU (ACJZU6_03195).
2-Dehydro-3-deoxy-D-gluconate <=> (4S)-4,6-Dihydroxy-2,5-dioxohexanoate. 2-Dehydro-3-deoxy-D-gluconate + NAD+ <=> (4S)-4,6-Dihydroxy-2,5-dioxohexanoate + NADH + H+ (R01542, EC 1.1.1.127). Catalysed by 2-dehydro-3-deoxy-D-gluconate 5-dehydrogenase: kduD (ACJZU6_16880).
D-Ribulose 5-phosphate <=> D-Xylulose 5-phosphate (R01529, EC 5.1.3.1). Catalysed by ribulose-phosphate 3-epimerase: rpe (ACJZU6_02805).

This pathway is Pentose and glucuronate interconversions - Photobacterium piscicola.
KEGG pathway ppil00040
Class: Metabolism > Carbohydrate metabolism
